A KEGG organism pathway
Organism: Paracoccus mutanolyticus (Prokaryotes > Bacteria > Alphaproteobacteria > Paracoccus)
Projected from a reference pathway through KEGG orthologs, so not all of it need apply to this organism.
Only part of this genome's gene assignments is listed here.

Reactions:
  L-Tyrosine <=> 3-(4-Hydroxyphenyl)pyruvate. L-Tyrosine + 2-Oxoglutarate <=> 3-(4-Hydroxyphenyl)pyruvate + L-Glutamate (R00734, EC 2.6.1.1, 2.6.1.9). Catalysed by aspartate aminotransferase: DPM13_18890; aspartate aminotransferase: DPM13_10935; histidinol-phosphate aminotransferase: DPM13_16605.
  Prephenate => 3-(4-Hydroxyphenyl)pyruvate. Prephenate + NAD+ <=> 3-(4-Hydroxyphenyl)pyruvate + CO2 + NADH + H+ (R01728, EC 1.3.1.12). Catalysed by cyclohexadieny/prephenate dehydrogenase: DPM13_16610.

Name of this pathway: Novobiocin biosynthesis - Paracoccus mutanolyticus
KEGG pathway pmut00401
Class: Metabolism > Biosynthesis of other secondary metabolites
